Riboflavin metabolism in Streptococcus lactarius
Subsystem of 684066.8 (emmamglass/ProbioticsAndWomensHealth), a genome-scale metabolic model of Streptococcus lactarius. It holds 5 reactions and 13 genes.
The model file names no subsystems; reactions are grouped by the subsystem or pathway that their identifiers have in BiGG, VMH, KEGG or MetaCyc, so a group may be only a fragment of its pathway.
Identifiers like erm:EYR00_04730 are KEGG genes, often of other species, which seem to stand in for this genome's matching genes.

1. 5-amino-6-(5-phosphoribitylamino)uracil phosphatase, EC 3.1.3.-, 3.1.3.104
   5-Amino-6--5-phosphoribitylaminouracil + H2O → 4--1-D-Ribitylamino-5-aminouracil + Phosphate  (cytosol)
   Genes: erm:EYR00_04730 or vpn:A21D_01744 or ssah:HSISS4_00894 or hmn:HM131_02740 or ocn:CUC15_14390 or vil:CFK37_10160 or jpo:G7058_09715 or scf:Spaf_0172

2. GTP 7,8-8,9-dihydrolase (diphosphate-forming), EC 3.5.4.25
   3 H2O + GTP → 2,5-Diamino-6-(5'-phosphoribosylamino)-4-pyrimidineone + PPi + Formate + 3 H+  (cytosol)
   Genes: vro:BSZ04_04055 or ppr:PBPRB1461

3. Fmn Hydrolase, EC 3.1.3.-, 3.1.3.102, 3.1.3.2
   FMN + H2O → Riboflavin + Phosphate + H+  (cytosol)
   Genes: erm:EYR00_04730 or ssah:HSISS4_00894 or jpo:G7058_09715

4. ATP:riboflavin 5'-phosphotransferase, EC 2.7.1.26
   ATP + Riboflavin ⇌ ADP + FMN  (cytosol)
   Genes: clo:HMPREF0868_0253 or sbr:SY1_23010 or scp:HMPREF0833_10262

5. ATP:FMN adenylyltransferase, EC 2.7.7.2
   ATP + FMN → FAD + PPi  (cytosol)
   Genes: clo:HMPREF0868_0253 or sbr:SY1_23010 or scp:HMPREF0833_10262

Genes: erm:EYR00_04730, vpn:A21D_01744, ssah:HSISS4_00894, hmn:HM131_02740, ocn:CUC15_14390, vil:CFK37_10160, jpo:G7058_09715, scf:Spaf_0172, vro:BSZ04_04055, ppr:PBPRB1461, clo:HMPREF0868_0253, sbr:SY1_23010, scp:HMPREF0833_10262